L-tryptophan biosynthesis in Enemella evansiae

Class: Amino-acid biosynthesis. Proteins placed by automatic annotation (unreviewed entries).

Sub-pathway: L-tryptophan from chorismate
Step 2 of 5: anthranilate phosphoribosyltransferase (EC 2.4.2.18). Genes: trpD (CGZ94_09405, A0A255GH63)
  N-(5-phospho-beta-D-ribosyl)anthranilate + diphosphate = 5-phospho-alpha-D-ribose 1-diphosphate + anthranilate [RHEA:11768]
Step 4 of 5: indole-3-glycerol-phosphate synthase (EC 4.1.1.48). Genes: trpC (CGZ94_06545, A0A255GMR1)
  1-(2-carboxyphenylamino)-1-deoxy-D-ribulose 5-phosphate + H(+) = (1S,2R)-1-C-(indol-3-yl)glycerol 3-phosphate + CO2 + H2O [RHEA:23476]
Step 5 of 5: tryptophan synthase (EC 4.2.1.20). Genes: trpA (CGZ94_06525, A0A255GEL0), trpB (CGZ94_06530, A0A255GFC4)
  (1S,2R)-1-C-(indol-3-yl)glycerol 3-phosphate + L-serine = D-glyceraldehyde 3-phosphate + L-tryptophan + H2O [RHEA:10532]
